Endocrine resistance - Canis lupus familiaris (dog)
KEGG pathway cfa01522
Organism: Canis lupus familiaris (dog) (Eukaryotes > Animals > Mammals > Carnivora)
Derived from the reference map by orthology, which does not show that the pathway is active here.
Class: Human Diseases > Drug resistance: antineoplastic

Endocrine therapy is a key treatment strategy to control or eradicate hormone-responsive breast cancer. The most commonly used endocrine therapy agents are selective estrogen receptor modulators (SERMs, e.g. tamoxifen), estrogen synthesis inhibitors (e.g. aromatase inhibitors (AIs) such as anastrozole, letrozole, and exemestane), and selective estrogen receptor down-regulators (SERDs, e.g. fulvestrant). However, resistance to these agents has become a major clinical obstacle. Mechanisms of endocrine resistance include loss of ER-alpha expression, altered expression of coactivators or coregulators that play a critical role in ER-mediated gene transcription, ligand-independent growth factor signaling cascades that activate kinases and ER-phosphorylation, altered availability of active tamoxifen metabolites regulated by drug-metabolizing enzymes, such as CYP2D6, and deregulation of the cell cycle and apoptotic machinery.

Interactions and regulation (reference wiring, genes placed by orthology)
Key: -> activation, -| inhibition, => induced expression, =| repressed expression, --- binding, -+- dissociation, ..> indirect effect, -/- lost interaction, ... state change.
Endoxifen -| ESR1/ESR2
Fulvestrant (JAN/USP/INN) -| ESR1/ESR2
Estradiol-17beta -/- ESR1/ESR2
ESR1/ESR2 --- NCOA3 group (NCOA3, MED1, CARM1, 100684254 [CARM1], 609469 [CARM1])
Estradiol-17beta -> GPER1
GPER1 -> GNAS
GNAS -> SRC; ADCY1 group (ADCY1, ADCY2, ADCY3, ADCY4, ADCY5, ADCY6, ADCY7, ADCY8, ADCY9)
SRC -> MMP2/MMP9
MMP2/MMP9 -> HBEGF
HBEGF -> HBEGF
HBEGF -> EGFR
EGFR -> SHC1 group (SHC1, SHC2, SHC3, SHC4); PIK3CB group (PIK3CB, PIK3CG, PIK3CA, PIK3CD, PIK3R1, PIK3R2, PIK3R5, 100856339 [PIK3R1_2_3])
SHC1 group -> GRB2
GRB2 -> SOS1/SOS2
SOS1/SOS2 -> HRAS/KRAS/NRAS
HRAS/KRAS/NRAS -> ARAF/BRAF/RAF1
ARAF/BRAF/RAF1 -> MAP2K1/MAP2K2 (phosphorylation)
MAP2K1/MAP2K2 -> MAPK3/MAPK1 (phosphorylation)
MAPK3/MAPK1 -> JUN; FOS (phosphorylation)
PIK3CB group -> AKT3/AKT2/AKT1 (indirect effect)
AKT3/AKT2/AKT1 -> MTOR (indirect effect)
MTOR -> RPS6KB1/RPS6KB2
RPS6KB1/RPS6KB2 -> NCOA3 group; ESR1/ESR2; FOS/JUN/SP1 (phosphorylation)
NCOA3 group --- FOS/JUN/SP1
ADCY1 group -> 3',5'-Cyclic AMP
3',5'-Cyclic AMP -> PRKACA/PRKACB
PRKACA/PRKACB -| ARAF/BRAF/RAF1 (phosphorylation)
PRKACA/PRKACB -> ESR1/ESR2; NCOA3 group; FOS/JUN/SP1; RPS6KB1/RPS6KB2 (phosphorylation)
ESR1/ESR2 --- NCOR1
IGF1 -> IGF1R
IGF1R -> SHC1 group; PIK3CB group
GPER1 --- PTK2; SRC
PTK2 --- SRC
PTK2 -> PIK3CB group
Tamoxifen (INN) -> GPER1
ERBB2 -> SHC1 group; PIK3CB group
NCOA3 group --- SRC
SRC -> ESR1/ESR2; NCOA3 group; FOS/JUN/SP1 (phosphorylation)
MAPK14 group (MAPK14, MAPK11, MAPK12, MAPK13) -> ESR1/ESR2; NCOA3 group; FOS/JUN/SP1 (phosphorylation)
JAG1/JAG2 -> NOTCH1 group (NOTCH1, NOTCH2, NOTCH3, NOTCH4)
BCL2 -| BAX; BAD; BIK
MAPK9/MAPK8/MAPK10 -> ESR1/ESR2; NCOA3 group; FOS/JUN/SP1 (phosphorylation)
MDM2 -| TP53
TP53 -> CDKN2C; CDKN1A; CDKN1B
CDKN1A -| CDK4/612475 [CDK4]
CDK4/612475 [CDK4] -| RB1
RB1 -| E2F1/E2F2/E2F3
CDKN1B -| CDK4/612475 [CDK4]
CDKN2C -| CDK4/612475 [CDK4]
CCND1 -> CDK4/612475 [CDK4]
DLL1/DLL3/DLL4 -> NOTCH1 group

Genes
PIK3CB (477085): phosphatidylinositol 4,5-bisphosphate 3-kinase catalytic subunit beta isoform [K00922; EC 2.7.1.153]
PIK3CG (483266): phosphatidylinositol 4,5-bisphosphate 3-kinase catalytic subunit gamma isoform isoform X2 [K00922; EC 2.7.1.153]
PIK3CA (488084): phosphatidylinositol 4,5-bisphosphate 3-kinase catalytic subunit alpha isoform [K00922; EC 2.7.1.153]
PIK3CD (489644): phosphatidylinositol 4,5-bisphosphate 3-kinase catalytic subunit delta isoform isoform X3 [K00922; EC 2.7.1.153]
MMP2 (403733): 72 kDa type IV collagenase [K01398; EC 3.4.24.24]
MMP9 (403885): matrix metalloproteinase-9 precursor [K01403; EC 3.4.24.35]
CDK4 (481131): cyclin-dependent kinase 4 [K02089; EC 2.7.11.22]
612475: LOW QUALITY PROTEIN: cyclin-dependent kinase 4-like [K02089; EC 2.7.11.22]
BAD (483763): bcl2-associated agonist of cell death [K02158]
BAX (403523): apoptosis regulator BAX [K02159]
BCL2 (403416): apoptosis regulator Bcl-2 [K02161]
NOTCH1 (480676): neurogenic locus notch homolog protein 1 [K02599]
100856339: phosphatidylinositol 3-kinase regulatory subunit gamma isoform X1 [K02649]
PIK3R1 (487235): phosphatidylinositol 3-kinase regulatory subunit alpha isoform X1 [K02649]
PIK3R2 (609956): phosphatidylinositol 3-kinase regulatory subunit beta [K02649]
PIK3R5 (612805): phosphoinositide 3-kinase regulatory subunit 5 isoform X1 [K02649]
HRAS (403735): GTPase HRas isoform 1 [K02833]
SOS1 (483042): son of sevenless homolog 1 (Drosophila) [K03099]
SOS2 (490682): son of sevenless homolog 2 isoform X1 [K03099]
GPER1 (480808): G-protein coupled estrogen receptor 1 [K04246]
PRKACA (403556): cAMP-dependent protein kinase catalytic subunit alpha [K04345; EC 2.7.11.11]
PRKACB (479975): cAMP-dependent protein kinase catalytic subunit beta isoform X2 [K04345; EC 2.7.11.11]
EGFR (404306): epidermal growth factor receptor isoform X1 [K04361; EC 2.7.10.1]
GRB2 (483312): growth factor receptor-bound protein 2 [K04364]
BRAF (475526): serine/threonine-protein kinase B-raf isoform X1 [K04365; EC 2.7.11.1]
RAF1 (484648): RAF proto-oncogene serine/threonine-protein kinase isoform X1 [K04366; EC 2.7.11.1]
MAP2K1 (478347): dual specificity mitogen-activated protein kinase kinase 1 [K04368; EC 2.7.12.2]
MAP2K2 (611939): dual specificity mitogen-activated protein kinase kinase 2 [K04369; EC 2.7.12.2]
MAPK3 (100855877): mitogen-activated protein kinase 3 [K04371; EC 2.7.11.24]
MAPK1 (477575): mitogen-activated protein kinase 1 [K04371; EC 2.7.11.24]
MAPK3 (479790): mitogen-activated protein kinase 3 [K04371; EC 2.7.11.24]
FOS (490792): proto-oncogene c-Fos [K04379]
MAPK9 (474652): mitogen-activated protein kinase 9 isoform X4 [K04440; EC 2.7.11.24]
MAPK8 (477746): mitogen-activated protein kinase 8 isoform X1 [K04440; EC 2.7.11.24]
MAPK10 (478464): mitogen-activated protein kinase 10 isoform X1 [K04440; EC 2.7.11.24]
MAPK14 (403856): mitogen-activated protein kinase 14 [K04441; EC 2.7.11.24]
MAPK11 (607019): mitogen-activated protein kinase 11 isoform X2 [K04441; EC 2.7.11.24]
MAPK12 (607023): mitogen-activated protein kinase 12 isoform X1 [K04441; EC 2.7.11.24]
MAPK13 (612821): mitogen-activated protein kinase 13 [K04441; EC 2.7.11.24]
JUN (609429): transcription factor AP-1 [K04448]
TP53 (403869): cellular tumor antigen p53 [K04451]
AKT3 (442964): RAC-gamma serine/threonine-protein kinase isoform X8 [K04456; EC 2.7.11.1]
AKT2 (449021): RAC-beta serine/threonine-protein kinase [K04456; EC 2.7.11.1]
AKT1 (490878): RAC-alpha serine/threonine-protein kinase [K04456; EC 2.7.11.1]
CCND1 (449028): G1/S-specific cyclin-D1 [K04503]
GNAS (403943): guanine nucleotide-binding protein G(s) subunit alpha [K04632]
NCOR1 (479515): nuclear receptor corepressor 1 isoform X10 [K04650]
SP1 (486507): transcription factor Sp1 isoform X2 [K04684]
RPS6KB1 (480580): ribosomal protein S6 kinase beta-1 isoform X3 [K04688; EC 2.7.11.1]
RPS6KB2 (610499): ribosomal protein S6 kinase beta-2 isoform X2 [K04688; EC 2.7.11.1]
ERBB2 (403883): receptor tyrosine-protein kinase erbB-2 precursor [K05083; EC 2.7.10.1]
IGF1R (442951): insulin-like growth factor 1 receptor isoform X1 [K05087; EC 2.7.10.1]
IGF1 (610255): insulin-like growth factor I precursor [K05459]
ABCB11 (488390): bile salt export pump [K05664]
SRC (485864): proto-oncogene tyrosine-protein kinase Src isoform X1 [K05704; EC 2.7.10.2]
PTK2 (475108): focal adhesion kinase 1 isoform X14 [K05725; EC 2.7.10.2]
100684254: LOW QUALITY PROTEIN: histone-arginine methyltransferase CARM1-like isoform X1 [K05931; EC 2.1.1.319]
CARM1 (484947): histone-arginine methyltransferase CARM1 isoform X4 [K05931; EC 2.1.1.319]
609469: histone-arginine methyltransferase CARM1-like isoform X1 [K05931; EC 2.1.1.319]
DLL1 (100688936): delta-like protein 1 [K06051]
DLL3 (484508): delta-like protein 3 [K06051]
DLL4 (607575): delta-like protein 4 isoform X2 [K06051]
JAG1 (485769): protein jagged-1 [K06052]
SHC1 (490439): SHC-transforming protein 1 [K06279]
RB1 (476915): LOW QUALITY PROTEIN: retinoblastoma-associated protein isoform X5 [K06618]
E2F1 (485839): transcription factor E2F1 [K06620, K17454]
E2F3 (488239): transcription factor E2F3 [K06620]
CDKN2C (475359): cyclin-dependent kinase inhibitor 2C [K06622]
CDKN1B (403429): cyclin-dependent kinase inhibitor 1B [K06624]
CDKN1A (474890): cyclin-dependent kinase inhibitor 1 [K06625]
MDM2 (403693): E3 ubiquitin-protein ligase Mdm2 [K06643; EC 2.3.2.27]
MTOR (478232): serine/threonine-protein kinase mTOR isoform X5 [K07203; EC 2.7.11.1]
KRAS (403871): GTPase KRas isoform X1 [K07827]
NRAS (403872): GTPase NRas [K07828]
ADCY1 (607357): LOW QUALITY PROTEIN: adenylate cyclase type 1 isoform X5 [K08041; EC 4.6.1.1]
ADCY2 (478624): adenylate cyclase type 2 isoform X1 [K08042; EC 4.6.1.1]
ADCY3 (482994): adenylate cyclase type 3 [K08043; EC 4.6.1.1]
ADCY4 (480271): adenylate cyclase type 4 isoform X2 [K08044; EC 4.6.1.1]
ADCY5 (403859): adenylate cyclase type 5 [K08045; EC 4.6.1.1]
ADCY6 (477625): adenylate cyclase type 6 [K08046; EC 4.6.1.1]
ADCY7 (487289): adenylate cyclase type 7 isoform X1 [K08047; EC 4.6.1.1]
ADCY8 (482045): adenylate cyclase type 8 isoform X2 [K08048; EC 4.6.1.1]
ADCY9 (490031): adenylate cyclase type 9 isoform X2 [K08049; EC 4.6.1.1]
HBEGF (607007): proheparin-binding EGF-like growth factor isoform X1 [K08523]
ESR1 (403640): estrogen receptor [K08550]
ESR2 (403639): estrogen receptor beta [K08551]
ARAF (491857): serine/threonine-protein kinase A-Raf [K08845; EC 2.7.11.1]
E2F2 (100855664): transcription factor E2F2 isoform X1 [K09389]
NCOA3 (119865679): nuclear receptor coactivator 3 isoform X1 [K11256; EC 2.3.1.48]
MED1 (480533): mediator of RNA polymerase II transcription subunit 1 [K15144]
SHC2 (611955): SHC-transforming protein 2 isoform X2 [K17447]
SHC3 (476352): SHC-transforming protein 3 [K17448]
SHC4 (487546): SHC-transforming protein 4 isoform X2 [K17449]
BIK (102155535): Bcl-2-interacting killer [K18452]
NOTCH2 (483148): neurogenic locus notch homolog protein 2 isoform X1 [K20994]
NOTCH3 (610439): neurogenic locus notch homolog protein 3 [K20995]
NOTCH4 (481726): neurogenic locus notch homolog protein 4 isoform X1 [K20996]
JAG2 (490882): protein jagged-2 isoform X5 [K21635]
